Organism: Methanocaldococcus infernus ME. Proteins placed by automatic annotation (unreviewed entries).

Sub-pathway: UDP-alpha-D-glucuronate from UDP-alpha-D-glucose
Step 1 of 1: UDP-glucose 6-dehydrogenase (EC 1.1.1.22). Genes: Metin_1456 (D5VU51)
  UDP-alpha-D-glucose + 2 NAD(+) + H2O = UDP-alpha-D-glucuronate + 2 NADH + 3 H(+) [RHEA:23596]

Pathway: UDP-alpha-D-glucuronate biosynthesis (nucleotide-sugar biosynthesis) in Methanocaldococcus infernus ME.
